Organism: Cenchrus purpureus
Source: MapMan bin assignment (PLAZA 5.0)

Genes assigned to this bin (13):
GWHGAORA056933, GWHGAORA001378, GWHGAORA001371, GWHGAORA065041, GWHGAORA008099, GWHGAORA033790, GWHGAORA043354, GWHGAORA056214, GWHGAORA004285, GWHGAORA039203, GWHGAORA041156, GWHGAORA047656, GWHGAORA027763

MapMan bin: Lipid metabolism > lipid degradation > phospholipase activities > phospholipase D activities > phospholipase D (PLD-alpha)
Identifier: 5.7.2.4.1
Parent bin: Lipid metabolism > lipid degradation > phospholipase activities > phospholipase D activities
